Transport reactions in Heterocephalus glaber (part 17 of 19)
Subsystem of 10181 (GEMsforTrophicLevels), a genome-scale metabolic model of Heterocephalus glaber. It holds 4082 reactions and 628 genes.

- ecgonine-methyl ester [endoplasmic reticulum] <=> ecgonine-methyl ester [cytosol]. Transport of Succinic Semialdehyde, Mitochondrial, no gene assigned.
- ecgonine-methyl ester [cytosol] <=> ecgonine-methyl ester [extracellular]. Transport of Succinic Semialdehyde, Extracellular Space, no gene assigned.
- 12-hydroxy-arachidonate [endoplasmic reticulum] + ATP [endoplasmic reticulum] + H2O [endoplasmic reticulum] => ADP [endoplasmic reticulum] + H+ [endoplasmic reticulum] + Pi [endoplasmic reticulum] + 12-hydroxy-arachidonate [cytosol]. Transport of 12 Hydroxy Arachidonic Acid, Endoplasmatic Reticulum, Active Transport, no gene assigned. PMID 9831619, 5555776, 23104810.
- ATP [cytosol] + H2O [cytosol] + 12-hydroxy-arachidonate [cytosol] => ADP [cytosol] + H+ [cytosol] + Pi [cytosol] + 12-hydroxy-arachidonate [extracellular]. Transport of 12 Hydroxy Arachidonic Acid, Extracellular Space, Active Transport, no gene assigned. PMID 9831619, 5555776, 23104810.
- 18-hydroxy-arachidonate [endoplasmic reticulum] + ATP [endoplasmic reticulum] + H2O [endoplasmic reticulum] => ADP [endoplasmic reticulum] + H+ [endoplasmic reticulum] + Pi [endoplasmic reticulum] + 18-hydroxy-arachidonate [cytosol]. Transport of 18 Hydroxy Arachidonic Acid, Endoplasmatic Reticulum, Active Transport, no gene assigned. PMID 9831619, 5555776, 23104810.
- ATP [cytosol] + H2O [cytosol] + 18-hydroxy-arachidonate [cytosol] => ADP [cytosol] + H+ [cytosol] + Pi [cytosol] + 18-hydroxy-arachidonate [extracellular]. Transport of 18 Hydroxy Arachidonic Acid, Extracellular Space, Active Transport, no gene assigned. PMID 9831619, 5555776, 23104810.
- squalene [endoplasmic reticulum] => squalene [cytosol]. Transport of Squalene, Endoplasmatic Reticulum, within Chylomicron, no gene assigned. PMID 10998465.
- squalene [cytosol] => squalene [extracellular]. Transport of Squalene, Extracellular Space, within Chylomicron, no gene assigned. PMID 10998465.
- 5-guanidino-2-oxopentanoate [peroxisome] <=> 5-guanidino-2-oxopentanoate [cytosol]. Transport of 5-Guanidino-2-Oxopentanoic Acid, Peroxisomal, no gene assigned.
- 5-guanidino-2-oxopentanoate [cytosol] <=> 5-guanidino-2-oxopentanoate [extracellular]. Transport of 5-Guanidino-2-Oxopentanoic Acid, Extracellular, no gene assigned.
- ATP [cytosol] + dehydroepiandrosterone [cytosol] + H2O [cytosol] => ADP [cytosol] + H+ [cytosol] + Pi [cytosol] + dehydroepiandrosterone [extracellular]. Transport of 3Beta-Hydroxyandrost-5-En-17-One, no gene assigned. PMID 15448171.
- 16alpha-hydroxydehydroepiandrosterone [endoplasmic reticulum] + ATP [cytosol] + H2O [cytosol] => ADP [cytosol] + H+ [cytosol] + Pi [cytosol] + 16alpha-hydroxydehydroepiandrosterone [cytosol]. Transport of 16Alpha-Hydroxydehydroepiandrosterone, Endoplasmatic Reticulum, no gene assigned. PMID 15290871.
- ATP [cytosol] + H2O [cytosol] + 16alpha-hydroxydehydroepiandrosterone [cytosol] => ADP [cytosol] + H+ [cytosol] + Pi [cytosol] + 16alpha-hydroxydehydroepiandrosterone [extracellular]. Transport of 16Alpha-Hydroxydehydroepiandrosterone, Extracellular, encoded by LOC101705543 or ENSHGLG00000006237 or LOC101713196. PMID 15290871.
- 5alpha-androstane-3,17-dione [endoplasmic reticulum] + ATP [cytosol] + H2O [cytosol] => 5alpha-androstane-3,17-dione [cytosol] + ADP [cytosol] + H+ [cytosol] + Pi [cytosol]. Transport of 5Alpha-Androstane-3, 17-Dione, Endoplasmatic Reticulum, no gene assigned. PMID 15290871.
- 5alpha-androstane-3,17-dione [cytosol] + ATP [cytosol] + H2O [cytosol] => ADP [cytosol] + H+ [cytosol] + Pi [cytosol] + 5alpha-androstane-3,17-dione [extracellular]. Transport of 5Alpha-Androstane-3, 17-Dione, Extracellular, encoded by LOC101705543 or ENSHGLG00000006237 or LOC101713196. PMID 15290871.
- ATP [cytosol] + estrone [cytosol] + H2O [cytosol] => ADP [cytosol] + H+ [cytosol] + Pi [cytosol] + estrone [extracellular]. Transport of Estrone, Extracellular, no gene assigned. PMID 15290871, 11105986.
- 2-hydroxyestrone [cytosol] + ATP [cytosol] + H2O [cytosol] => ADP [cytosol] + H+ [cytosol] + Pi [cytosol] + 2-hydroxyestrone [extracellular]. Transport of 2-Hydroxyestrone, Extracellular, no gene assigned. PMID 15290871, 11105986.
- cholesterol-ester-palm [endoplasmic reticulum] => cholesterol-ester-palm [cytosol]. Transport of Cholesterol-Ester-Palm, Endoplasmatic Reticulum, within Lipoproteins, no gene assigned. PMID 10998465.
- cholesterol-ester-palm [cytosol] => cholesterol-ester-palm [extracellular]. Transport of Cholesterol-Ester-Palm, Extracellular Space, within Lipoproteins, no gene assigned. PMID 10998465.
- 24-hydroxycholesterol [endoplasmic reticulum] => 24-hydroxycholesterol [cytosol]. Transport of (24S)-24-Hydroxycholesterol, Endoplasmatic Reticulum, within Lipoproteins, no gene assigned. PMID 10998465.
- 24-hydroxycholesterol [cytosol] => 24-hydroxycholesterol [extracellular]. Transport of (24S)-24-Hydroxycholesterol, Extracellular Space, within Lipoproteins, no gene assigned. PMID 10998465.
- 25-hydroxycholesterol [endoplasmic reticulum] => 25-hydroxycholesterol [cytosol]. Transport of 25-Hydroxycholesterol, Endoplasmatic Reticulum, within Lipoproteins, no gene assigned. PMID 10998465.
- 25-hydroxycholesterol [cytosol] => 25-hydroxycholesterol [extracellular]. Transport of 25-Hydroxycholesterol, Extracellular Space, within Lipoproteins, no gene assigned. PMID 10998465.
- desmosterol [endoplasmic reticulum] => desmosterol [cytosol]. Transport of Desmosterol, Endoplasmatic Reticulum, within Lipoproteins, no gene assigned. PMID 10998465.
- desmosterol [cytosol] => desmosterol [extracellular]. Transport of Desmosterol, Extracellular Space, within Lipoproteins, no gene assigned. PMID 10998465.
- 3-iodo-L-tyrosine [cytosol] + Na+ [extracellular] <=> Na+ [cytosol] + 3-iodo-L-tyrosine [extracellular]. Transport of 3-Iodo-L-Tyrosine, no gene assigned.
- 3,5-diiodo-L-tyrosine [cytosol] + Na+ [extracellular] <=> Na+ [cytosol] + 3,5-diiodo-L-tyrosine [extracellular]. Transport of 3, 5-Diiodo-L-Tyrosine, no gene assigned.
- 13-cis-retinoate [cytosol] <=> 13-cis-retinoate [extracellular]. Transport of 13-Cis-Retinoate, no gene assigned.
- 9-cis-retinoate [cytosol] <=> 9-cis-retinoate [extracellular]. Transport of 9-Cis-Retinoate, no gene assigned.
- 2,5-dihydroxybenzoate [cytosol] <=> 2,5-dihydroxybenzoate [extracellular]. 2, 5-Dihydroxybenzoate Diffusion, Cytosol, no gene assigned.
- formyl-N-acetyl-5-methoxykynurenamine [cytosol] <=> formyl-N-acetyl-5-methoxykynurenamine [extracellular]. Formyl-N-Acetyl-5-Methoxykynurenamine Diffusion, Cytosol, no gene assigned.
- peroxynitrite [cytosol] <=> peroxynitrite [extracellular]. Peroxynitrite Diffusion, Cytosol, no gene assigned. PMID 19267456.
- homocysteine-thiolactone [cytosol] <=> homocysteine-thiolactone [extracellular]. Transport of HomocysteineThiolactone, no gene assigned. PMID 22406444.
- ATP [cytosol] + gamma-glutamyl-cysteine [cytosol] + H2O [cytosol] => ADP [cytosol] + H+ [cytosol] + Pi [cytosol] + gamma-glutamyl-cysteine [extracellular]. Transport (ATP-Dependent) into Extracellular Space, no gene assigned. PMID 12897433.
- melatonin [cytosol] => melatonin [extracellular]. Melatonin Diffusion, Cytosol, no gene assigned. PMID 15649735.
- 6-hydroxymelatonin [cytosol] => 6-hydroxymelatonin [extracellular]. 6-Hydroxymelatonin Diffusion, Cytosol, no gene assigned.
- picolinic acid [cytosol] <=> picolinic acid [extracellular]. Assumed Passive Diffusion into Extracellular Space, no gene assigned.
- uroporphyrin I [cytosol] <=> uroporphyrin I [extracellular]. Assumed Passive Diffusion into Extracellular Space, no gene assigned.
- porphobilinogen [cytosol] <=> porphobilinogen [extracellular]. Assumed Passive Diffusion into Extracellular Space, no gene assigned.
- propane-1,2-diol [cytosol] <=> propane-1,2-diol [extracellular]. Assumed Passive Diffusion into Extracellular Space, no gene assigned.
- S-adenosylmethioninamine [cytosol] <=> S-adenosylmethioninamine [extracellular]. Assumed Passive Diffusion into Extracellular Space, no gene assigned. PMID 12031851.
- L-xylulose [cytosol] <=> L-xylulose [extracellular]. Assumed Passive Diffusion into Extracellular Space, no gene assigned.
- D-xylulose [cytosol] <=> D-xylulose [extracellular]. Assumed Passive Diffusion into Extracellular Space, no gene assigned.
- D-gluconic acid [cytosol] <=> D-gluconic acid [extracellular]. Assumed Passive Diffusion into Extracellular Space, no gene assigned.
- malonic-dialdehyde [cytosol] <=> malonic-dialdehyde [extracellular]. Assumed Passive Diffusion into Extracellular Space, no gene assigned. PMID 7132582.
- Methanethiol [cytosol] <=> Methanethiol [extracellular]. Assumed Passive Diffusion into Extracellular Space, no gene assigned.
- imidazole-4-acetate [extracellular] <=> imidazole-4-acetate [cytosol]. Assumed Passive Diffusion into Extracellular Space, no gene assigned.
- sphinganine [extracellular] <=> sphinganine [cytosol]. Passive Diffusion into Extracellular Space, no gene assigned. PMID 16009329, 25133174.
- sphinganine [cytosol] <=> sphinganine [endoplasmic reticulum]. HMR_8737, no gene assigned.
- sphinganine [cytosol] <=> sphinganine [nucleus]. Sphinganine Intracellular Transport, no gene assigned.
- sphinganine [cytosol] <=> sphinganine [Golgi apparatus]. Sphinganine Intracellular Transport, no gene assigned.
- 2-arachidonoylglycerol [cytosol] <=> 2-arachidonoylglycerol [extracellular]. Assumed Passive Diffusion into Extracellular Space, no gene assigned. PMID 16808043, 25817877.
- 12,13-hydroxyoctadec-9(z)-enoate [cytosol] + ATP [cytosol] + H2O [cytosol] => ADP [cytosol] + H+ [cytosol] + Pi [cytosol] + 12,13-hydroxyoctadec-9(z)-enoate [extracellular]. Transport (ATP-Dependent) into Extracellular Space, no gene assigned. PMID 9831619, 5555776, 23104810.
- 9,10-hydroxyoctadec-12(Z)-enoate [cytosol] + ATP [cytosol] + H2O [cytosol] => ADP [cytosol] + H+ [cytosol] + Pi [cytosol] + 9,10-hydroxyoctadec-12(Z)-enoate [extracellular]. Transport (ATP-Dependent) into Extracellular Space, no gene assigned. PMID 9831619, 5555776, 23104810.
- fructose-1,6-bisphosphate [cytosol] <=> fructose-1,6-bisphosphate [extracellular]. Transport to Extracellular Space, no gene assigned.
- cocaine [extracellular] <=> cocaine [cytosol]. Transport of Cocaine, no gene assigned.
- cocaine [cytosol] <=> cocaine [endoplasmic reticulum]. Transport of Cocaine, Endoplasmic Reticulum, no gene assigned.
- 5-amino-2-oxopentanoic acid [peroxisome] <=> 5-amino-2-oxopentanoic acid [cytosol]. Transport of 5-Amino-2-Oxopentanoic Acid, Peroxisome, no gene assigned.
- 5-amino-2-oxopentanoic acid [cytosol] <=> 5-amino-2-oxopentanoic acid [extracellular]. Transport of 5-Amino-2-Oxopentanoic Acid, Extracellular, no gene assigned.
- lanosterol [endoplasmic reticulum] => lanosterol [cytosol]. Transport of Lanosterol, Endoplasmic Reticulum, no gene assigned.
- lanosterol [cytosol] => lanosterol [extracellular]. Transport of Lanosterol, no gene assigned. PMID 10998465.
- Dopamine 4-O-Sulphate [cytosol] => Dopamine 4-O-Sulphate [extracellular]. Dopamine 4-0-Sulfate Transport (Diffusion), no gene assigned. PMID 23826355.
- ATP [cytosol] + H2O [cytosol] + Dopamine-4-O-Glucuronide [cytosol] => ADP [cytosol] + H+ [cytosol] + Pi [cytosol] + Dopamine-4-O-Glucuronide [extracellular]. Dopamine 4-O-Glucuronide Transport (EC 3.6.3.44), encoded by Abcc1.
- ATP [cytosol] + H2O [cytosol] + Dopamine-3-O-Glucuronide [cytosol] => ADP [cytosol] + H+ [cytosol] + Pi [cytosol] + Dopamine-3-O-Glucuronide [extracellular]. Dopamine 3-O-Glucuronide Transport (EC 3.6.3.44), encoded by Abcc1. PMID 8640791.
- 5-S-glutathionyl-L-dopa [cytosol] + ATP [cytosol] + H2O [cytosol] => ADP [cytosol] + H+ [cytosol] + Pi [cytosol] + 5-S-glutathionyl-L-dopa [extracellular]. Transport of 5-S-Glutathionyl-L-Dopa (EC 3.6.3.44), encoded by Ralbp1 or Abcc1. PMID 9164836.
- 5-S-cysteinyldopa [cytosol] <=> 5-S-cysteinyldopa [extracellular]. Transport of 5-S-Cysteinyldopa, no gene assigned.
- ATP [cytosol] + H2O [cytosol] + 4-S-Glutathionyl-5,6-Dihydroxyindoline [cytosol] => ADP [cytosol] + H+ [cytosol] + Pi [cytosol] + 4-S-Glutathionyl-5,6-Dihydroxyindoline [extracellular]. Transport of 4-S-Glutathionyl-5, 6-Dihydroxyindoline, no gene assigned.
- 5-S-Cysteinyldopamine [cytosol] <=> 5-S-Cysteinyldopamine [extracellular]. Transport of 5-S-Cysteinyldopamine, no gene assigned.
- 5-S-glutathionyl-dopamine [cytosol] + ATP [cytosol] + H2O [cytosol] => ADP [cytosol] + H+ [cytosol] + Pi [cytosol] + 5-S-glutathionyl-dopamine [extracellular]. Transport of 5-S-Glutathionyl-Dopamine (EC 3.6.3.44), encoded by Ralbp1 or Abcc1.
- 6,7-dihydroxy-1,2,3,4-tetrahydroisoquinoline [cytosol] <=> 6,7-dihydroxy-1,2,3,4-tetrahydroisoquinoline [extracellular]. Transport of 6, 7-Dihydroxy-1, 2, 3, 4-Tetrahydroisoquinoline, no gene assigned. PMID 8420138.
- 1,2-dehydrosalsolinol [cytosol] <=> 1,2-dehydrosalsolinol [extracellular]. Transport of 6, 7-Dihydroxy-1, 2, 3, 4-Tetrahydroisoquinoline, no gene assigned. PMID 8420138.
- GA1 [extracellular] => GA1 [lysosome]. Ganglioside Ga1 (Asialo Gm1) Endocytosis, no gene assigned.
- GM1alpha [extracellular] => GM1alpha [lysosome]. Ganglioside Gm1A Endocytosis, no gene assigned.
- GM2alpha [extracellular] => GM2alpha [lysosome]. Ganglioside Gm2A Endocytosis, no gene assigned.
- Galactosyl Glucosyl Ceramide [extracellular] => Galactosyl Glucosyl Ceramide [Golgi apparatus]. Lactosylceramide Endocytosis, no gene assigned.
- Galactosyl Glucosyl Ceramide [extracellular] => Galactosyl Glucosyl Ceramide [lysosome]. Lactosylceramide Endocytosis, no gene assigned.
- GD3 [extracellular] => GD3 [Golgi apparatus]. Ganglioside Gd3 Endocytosis, no gene assigned.
- GD3 [extracellular] => GD3 [lysosome]. Ganglioside Gd3 Endocytosis, no gene assigned.
- GD3 [lysosome] => GD3 [cytosol]. Transport of Gd3, Lysosomal, no gene assigned.
- GD3 [cytosol] => GD3 [mitochondria]. Transport of Gd3, Mitochondrial, no gene assigned.
- Ganglioside Gm1 [extracellular] => Ganglioside Gm1 [Golgi apparatus]. Ganglioside Gm1 Endocytosis, no gene assigned.
- Ganglioside Gm1 [extracellular] => Ganglioside Gm1 [lysosome]. Ganglioside Gm1 Endocytosis, no gene assigned.
- GM2 [extracellular] => GM2 [Golgi apparatus]. Ganglioside Gm2 Endocytosis, no gene assigned.
- GM2 [extracellular] => GM2 [lysosome]. Ganglioside Gm2 Endocytosis, no gene assigned.
- NH4+ [cytosol] <=> NH4+ [endoplasmic reticulum]. Ammonia Er Transport, Diffusion, no gene assigned.
- 19-hydroxytestosterone [cytosol] <=> 19-hydroxytestosterone [endoplasmic reticulum]. Omega Hydroxy Testosterone Transport, no gene assigned.
- UDP-galactose [cytosol] => UDP-galactose [nucleus]. UDPgalactose Transport (Nuclear), no gene assigned.
- UDP-galactose [cytosol] => UDP-galactose [endoplasmic reticulum]. UDPgalactose Transport, Endoplasmatic Reticulum, no gene assigned.
- (9Z,12Z,15Z,18Z)-tetracosatetraenoyl-CoA [cytosol] <=> (9Z,12Z,15Z,18Z)-tetracosatetraenoyl-CoA [mitochondria]. Fatty Acid Intracellular Transport, Mitochondrial, no gene assigned.
- (6Z,9Z,12Z,15Z,18Z)-tetracosapentaenoyl-CoA [cytosol] <=> (6Z,9Z,12Z,15Z,18Z)-tetracosapentaenoyl-CoA [mitochondria]. Fatty Acid Intracellular Transport, Mitochondrial, no gene assigned.
- (9Z,12Z,15Z,18Z,21Z)-tetracosapentaenoyl-CoA [cytosol] <=> (9Z,12Z,15Z,18Z,21Z)-tetracosapentaenoyl-CoA [mitochondria]. Fatty Acid Intracellular Transport, Mitochondrial, no gene assigned.
- Phytoceramide [cytosol] => Phytoceramide [Golgi apparatus]. Phytoceramide Transport, Golgi Apparatus, no gene assigned.
- Phytoceramide [cytosol] => Phytoceramide [endoplasmic reticulum]. Phytoceramide Transport, Endoplasmatic Reticulum, no gene assigned.
- sphingosine [cytosol] <=> sphingosine [nucleus]. Sphingosine Intracellular Transport, no gene assigned.
- sphingosine [cytosol] <=> sphingosine [Golgi apparatus]. Sphingosine Intracellular Transport, no gene assigned.
- dihydroceramide pool [cytosol] => dihydroceramide pool [Golgi apparatus]. Dihydroceramide Transport, Golgi Apparatus, no gene assigned.
- dihydroceramide pool [cytosol] => dihydroceramide pool [endoplasmic reticulum]. Dihydroceramide Transport, Endoplasmatic Reticulum, no gene assigned.
- phytosphingosine [Golgi apparatus] => phytosphingosine [cytosol]. Phytosphingosine Transport, from Golgi to Cytosol (Flippase?), no gene assigned.
- phytosphingosine [endoplasmic reticulum] => phytosphingosine [cytosol]. Phytosphingosine Transport, from Er to Cytosol (Flippase?), no gene assigned.
- 3,4-Dihydroxyphenylethanol [extracellular] <=> 3,4-Dihydroxyphenylethanol [cytosol]. Transport of 3, 4-Dihydroxyphenylethanol via Passive Diffusion, no gene assigned.
- D-galactosyl-N-acylsphingosine [cytosol] <=> D-galactosyl-N-acylsphingosine [endoplasmic reticulum]. Galactocerebroside Intracellular Transport, no gene assigned.
- D-galactosyl-N-acylsphingosine [cytosol] <=> D-galactosyl-N-acylsphingosine [nucleus]. Galactocerebroside Intracellular Transport, no gene assigned.
- ceramide pool [cytosol] <=> ceramide pool [nucleus]. Ceramide Transport Protei, no gene assigned.
- GD1a [Golgi apparatus] => GD1a [cytosol]. Transport of Gd1A, no gene assigned.
- GD1a [cytosol] => GD1a [nucleus]. Transport of Gd1A, no gene assigned.
- ADP [Golgi apparatus] + ATP [cytosol] => ADP [cytosol] + ATP [Golgi apparatus]. ADP/ATP Transporter, Golgi, no gene assigned.
- GD1b [cytosol] <=> GD1b [lysosome]. Transport of Gd1B, no gene assigned.
- PAP [lysosome] => PAP [cytosol]. Adenosine 3', 5'-Bisphosphate Lysosome Transport, no gene assigned.
- ATP [cytosol] + H2O [cytosol] + Cholic acid-24glucuronide, CA-24G [cytosol] => ADP [cytosol] + H+ [cytosol] + Pi [cytosol] + Cholic acid-24glucuronide, CA-24G [extracellular]. Glucuronidated bile acid excretion (CA-24G), encoded by Abcc3 or Abcc2. PMID 10529008, 25210150.
- Cholic acid-24glucuronide, CA-24G [cytosol] <=> Cholic acid-24glucuronide, CA-24G [endoplasmic reticulum]. Glucuronidated Compound Transport (CA-24G), no gene assigned.
- ATP [cytosol] + H2O [cytosol] + Chenodeoxycholic acid-24glucuronide, CDCA-24G [cytosol] => ADP [cytosol] + H+ [cytosol] + Pi [cytosol] + Chenodeoxycholic acid-24glucuronide, CDCA-24G [extracellular]. Glucuronidated bile acid excretion (CDCA-24G), encoded by Abcb11 or Abcc3 or Abcc2. PMID 10529008, 25210150.
- Chenodeoxycholic acid-24glucuronide, CDCA-24G [cytosol] <=> Chenodeoxycholic acid-24glucuronide, CDCA-24G [endoplasmic reticulum]. Glucuronidated Compound Transport (CDCA-24G), no gene assigned.
- ATP [cytosol] + H2O [cytosol] + Chenodeoxycholic acid-3glucuronide, CDCA-3G [cytosol] => ADP [cytosol] + H+ [cytosol] + Pi [cytosol] + Chenodeoxycholic acid-3glucuronide, CDCA-3G [extracellular]. Glucuronidated bile acid excretion (CDCA-3G), encoded by Abcb11 or Abcc3 or Abcc2. PMID 10529008, 25210150.
- Chenodeoxycholic acid-3glucuronide, CDCA-3G [cytosol] <=> Chenodeoxycholic acid-3glucuronide, CDCA-3G [endoplasmic reticulum]. Glucuronidated Compound Transport (CDCA-3G), no gene assigned.
- ATP [cytosol] + H2O [cytosol] + Deoxycholic acid-24glucuronide, CDA-24G [cytosol] => ADP [cytosol] + H+ [cytosol] + Pi [cytosol] + Deoxycholic acid-24glucuronide, CDA-24G [extracellular]. Glucuronidated bile acid excretion (DCA-24g), encoded by Abcb11 or Abcc3 or Abcc2. PMID 10529008, 25210150.
- Deoxycholic acid-24glucuronide, CDA-24G [cytosol] <=> Deoxycholic acid-24glucuronide, CDA-24G [endoplasmic reticulum]. Glucuronidated Compound Transport (DCA-24g), no gene assigned.
- ATP [cytosol] + H2O [cytosol] + Deoxycholic acid-3glucuronide, CDA-3G [cytosol] => ADP [cytosol] + H+ [cytosol] + Pi [cytosol] + Deoxycholic acid-3glucuronide, CDA-3G [extracellular]. Glucuronidated bile acid excretion (DCA-3G), encoded by Abcb11 or Abcc3 or Abcc2. PMID 10529008, 25210150.
- Deoxycholic acid-3glucuronide, CDA-3G [cytosol] <=> Deoxycholic acid-3glucuronide, CDA-3G [endoplasmic reticulum]. Glucuronidated Compound Transport (DCA-3G), no gene assigned.
- ATP [cytosol] + H2O [cytosol] + Hyocholic acid-24glucuronide, HCA-24G [cytosol] => ADP [cytosol] + H+ [cytosol] + Pi [cytosol] + Hyocholic acid-24glucuronide, HCA-24G [extracellular]. Glucuronidated bile acid excretion (HCA-24G), encoded by Abcb11 or Abcc3 or Abcc2. PMID 10529008, 25210150.
- Hyocholic acid-24glucuronide, HCA-24G [cytosol] <=> Hyocholic acid-24glucuronide, HCA-24G [endoplasmic reticulum]. Glucuronidated Compound Transport (HCA-24G), no gene assigned.
- ATP [cytosol] + H2O [cytosol] + Hyocholic acid-6glucuronide, HCA-6G [cytosol] => ADP [cytosol] + H+ [cytosol] + Pi [cytosol] + Hyocholic acid-6glucuronide, HCA-6G [extracellular]. Glucuronidated bile acid excretion (HCA-6G), encoded by Abcb11 or Abcc3 or Abcc2. PMID 10529008, 25210150.
- Hyocholic acid-6glucuronide, HCA-6G [cytosol] <=> Hyocholic acid-6glucuronide, HCA-6G [endoplasmic reticulum]. Glucuronidated Compound Transport (HCA-6G), no gene assigned.
- ATP [cytosol] + H2O [cytosol] + Hyodeoxycholic acid-24glucuronide, HDCA-24G [cytosol] => ADP [cytosol] + H+ [cytosol] + Pi [cytosol] + Hyodeoxycholic acid-24glucuronide, HDCA-24G [extracellular]. Glucuronidated bile acid excretion (HDCA-24G), encoded by Abcb11 or Abcc3 or Abcc2. PMID 10529008, 25210150.
- Hyodeoxycholic acid-24glucuronide, HDCA-24G [cytosol] <=> Hyodeoxycholic acid-24glucuronide, HDCA-24G [endoplasmic reticulum]. Glucuronidated Compound Transport (HDCA-24G), no gene assigned.
- ATP [cytosol] + H2O [cytosol] + Hyodeoxycholic acid-6glucuronide, HDCA-6G [cytosol] => ADP [cytosol] + H+ [cytosol] + Pi [cytosol] + Hyodeoxycholic acid-6glucuronide, HDCA-6G [extracellular]. Glucuronidated bile acid excretion (HDCA-6G), encoded by Abcb11 or Abcc3 or Abcc2. PMID 10529008, 25210150.
- Hyodeoxycholic acid-6glucuronide, HDCA-6G [cytosol] <=> Hyodeoxycholic acid-6glucuronide, HDCA-6G [endoplasmic reticulum]. Glucuronidated Compound Transport (HDCA-6G), no gene assigned.
- ATP [cytosol] + H2O [cytosol] + Lithocholic acid-24glucuronide, CDCA-24G [cytosol] => ADP [cytosol] + H+ [cytosol] + Pi [cytosol] + Lithocholic acid-24glucuronide, CDCA-24G [extracellular]. Glucuronidated bile acid excretion (LCA-24G), encoded by Abcb11 or Abcc3 or Abcc2. PMID 10529008, 25210150.
- Lithocholic acid-24glucuronide, CDCA-24G [cytosol] <=> Lithocholic acid-24glucuronide, CDCA-24G [endoplasmic reticulum]. Glucuronidated Compound Transport (LCA-24G), no gene assigned.
- ATP [cytosol] + H2O [cytosol] + Lithocholic acid-3glucuronide, CDCA-3G [cytosol] => ADP [cytosol] + H+ [cytosol] + Pi [cytosol] + Lithocholic acid-3glucuronide, CDCA-3G [extracellular]. Glucuronidated bile acid excretion (LCA-3G), encoded by Abcb11 or Abcc3 or Abcc2. PMID 10529008, 25210150.
- Lithocholic acid-3glucuronide, CDCA-3G [cytosol] <=> Lithocholic acid-3glucuronide, CDCA-3G [endoplasmic reticulum]. Glucuronidated Compound Transport (LCA-3G), no gene assigned.
- hyodeoxycholate [cytosol] <=> hyodeoxycholate [endoplasmic reticulum]. Bile salt transport (hyodeoxycholic acid), no gene assigned. PMID 15975683.
- 1-alpha,25-dihydroxyvitamin D2 [mitochondria] <=> 1-alpha,25-dihydroxyvitamin D2 [cytosol]. 1A25HVITD2tm, no gene assigned.
- 1-alpha,25-dihydroxyvitamin D2 [cytosol] <=> 1-alpha,25-dihydroxyvitamin D2 [extracellular]. 1A25HVITD2t, no gene assigned.
- D-glucurono-6,3-lactone [cytosol] <=> D-glucurono-6,3-lactone [mitochondria]. GLACtm, no gene assigned.
- H+ [inner mitochondria] + Pi [inner mitochondria] => H+ [mitochondria] + Pi [mitochondria]. PIt2mi, encoded by Slc25a3.
- H+ [inner mitochondria] => H+ [mitochondria]. Htmi, encoded by Ucp1 or ENSHGLG00000003428 or Ucp2 or ENSHGLG00000018174 or Slc25a27.
- biomass [cytosol] => biomass [extracellular]. HMR_10023, no gene assigned.
- acyl-CoA pool [cytosol] <=> acyl-CoA pool [peroxisome]. acyl-CoA pool transport (Cytosol to Peroxisome), no gene assigned.
- TAG-chylomicron pool [cytosol] => TAG-chylomicron pool [extracellular]. TAG-chylomicron pool transport (Cytosol to Extracellular), no gene assigned.
- TAG-chylomicron pool [cytosol] <=> TAG-chylomicron pool [lysosome]. TAG-chylomicron pool transport (Cytosol to Lysosome), no gene assigned.
- 1,2-diacylglycerol-LD-PC pool [cytosol] <=> 1,2-diacylglycerol-LD-PC pool [Golgi apparatus]. 1,2-diacylglycerol-LD-PC pool transport(Cytosol to Golgi apparatus), no gene assigned.
- 1,2-diacylglycerol-LD-PC pool [cytosol] <=> 1,2-diacylglycerol-LD-PC pool [nucleus]. 1,2-diacylglycerol-LD-PC pool transport(Cytosol to Nucleus), no gene assigned.
- 1,2-diacylglycerol-LD-PC pool [cytosol] => 1,2-diacylglycerol-LD-PC pool [extracellular]. 1,2-diacylglycerol-LD-PC pool transport(Cytosol to, no gene assigned.
- 1,2-diacylglycerol-LD-PI pool [cytosol] <=> 1,2-diacylglycerol-LD-PI pool [nucleus]. 1,2-diacylglycerol-LD-PI pool transport(Cytosol to Extracellular), no gene assigned.
- CDP-diacylglycerol-CL pool [cytosol] <=> CDP-diacylglycerol-CL pool [mitochondria]. CDP-diacylglycerol-CL pool transport(Cytosol to Mitochondria), no gene assigned.
- fatty acid-chylomicron pool [cytosol] => fatty acid-chylomicron pool [extracellular]. fatty acid-chylomicron pool transport(Cytosol to Extracellular), no gene assigned.
- fatty acid-VLDL pool [cytosol] => fatty acid-VLDL pool [extracellular]. fatty acid-VLDL pool transport(Cytosol to Extracellular), no gene assigned.
- phosphatidate-LD-PI pool [cytosol] <=> phosphatidate-LD-PI pool [mitochondria]. phosphatidate-LD-PI pool transport(Cytosol to Mitochondria), no gene assigned.
- phosphatidate-LD-PI pool [cytosol] <=> phosphatidate-LD-PI pool [endoplasmic reticulum]. phosphatidate-LD-PI pool transport(Cytosol to Endoplasmic reticulum), no gene assigned.
- phosphatidate-LD-PI pool [cytosol] <=> phosphatidate-LD-PI pool [Golgi apparatus]. phosphatidate-LD-PI pool transport (Cytosol to Golgi apparatus), no gene assigned.
- phosphatidate-LD-PS pool [cytosol] <=> phosphatidate-LD-PS pool [endoplasmic reticulum]. phosphatidate-LD-PS pool transport (Cytosol to Endoplasmic reticulum), no gene assigned.
- phosphatidate-LD-PS pool [cytosol] <=> phosphatidate-LD-PS pool [Golgi apparatus]. phosphatidate-LD-PS pool transport (Cytosol to Golgi apparatus), no gene assigned.
- [protein] [cytosol] <=> [protein] [endoplasmic reticulum]. protein transport (Cytosol to Endoplasmic reticulum), no gene assigned.
- N-formyl-L-glutamate [cytosol] => N-formyl-L-glutamate [extracellular]. N-formyl-L-glutamate transport (Cytosol to Extracellular), no gene assigned.
- ATP [cytosol] + H2O [cytosol] + alpha-muricholic acid [cytosol] => ADP [cytosol] + H+ [cytosol] + Pi [cytosol] + alpha-muricholic acid [extracellular]. HMR_10073, encoded by Abcb11 or Abcc3. PMID 2018466, 6861760.
- ATP [cytosol] + H2O [cytosol] + beta-muricholic acid [cytosol] => ADP [cytosol] + H+ [cytosol] + Pi [cytosol] + beta-muricholic acid [extracellular]. HMR_10075, encoded by Abcb11 or Abcc3. PMID 2018466, 6861760.
- ATP [cytosol] + H2O [cytosol] + tauro-alpha-muricholic acid [cytosol] => ADP [cytosol] + H+ [cytosol] + Pi [cytosol] + tauro-alpha-muricholic acid [extracellular]. HMR_10079, encoded by Abcb11 or Abcc3. PMID 17404808, 19498215.
- ATP [cytosol] + H2O [cytosol] + taurodehydrocholic acid [cytosol] => ADP [cytosol] + H+ [cytosol] + Pi [cytosol] + taurodehydrocholic acid [extracellular]. HMR_10100, encoded by Abcb11 or Abcc3. PMID 17404808, 19498215.
- ATP [cytosol] + H2O [cytosol] + taurohyocholic acid [cytosol] => ADP [cytosol] + H+ [cytosol] + Pi [cytosol] + taurohyocholic acid [extracellular]. HMR_10101, encoded by Abcb11 or Abcc3. PMID 17404808, 19498215.
- ATP [cytosol] + H2O [cytosol] + glycohyocholic acid [cytosol] => ADP [cytosol] + H+ [cytosol] + Pi [cytosol] + glycohyocholic acid [extracellular]. HMR_10102, encoded by Abcb11 or Abcc3. PMID 17404808, 19498215.
- ATP [cytosol] + H2O [cytosol] + murideoxycholic acid [cytosol] => ADP [cytosol] + H+ [cytosol] + Pi [cytosol] + murideoxycholic acid [extracellular]. HMR_10104, encoded by Abcb11 or Abcc3. PMID 17404808, 19498215.
- ATP [cytosol] + H2O [cytosol] + glycodehydrocholic acid [cytosol] => ADP [cytosol] + H+ [cytosol] + Pi [cytosol] + glycodehydrocholic acid [extracellular]. HMR_10109, encoded by Abcb11 or Abcc3. PMID 17404808, 19498215.
- ATP [cytosol] + H2O [cytosol] + tauro-beta-muricholic acid [cytosol] => ADP [cytosol] + H+ [cytosol] + Pi [cytosol] + tauro-beta-muricholic acid [extracellular]. HMR_10115, encoded by Abcb11 or Abcc3. PMID 17404808, 19498215.
- ATP [cytosol] + H2O [cytosol] + tauro-omega-muricholic acid [cytosol] => ADP [cytosol] + H+ [cytosol] + Pi [cytosol] + tauro-omega-muricholic acid [extracellular]. HMR_10117, encoded by Abcb11 or Abcc3. PMID 17404808, 19498215.
- ATP [cytosol] + H2O [cytosol] + glycohyodeoxycholic acid [cytosol] => ADP [cytosol] + H+ [cytosol] + Pi [cytosol] + glycohyodeoxycholic acid [extracellular]. HMR_10126, encoded by Abcb11 or Abcc3. PMID 17404808, 19498215.
- activation-ppara [nucleus] => activation-ppara [cytosol]. HMR_0025, encoded by Me1 or ENSHGLG00000002352 or ENSHGLG00000002840 or Slc27a1 or Hmgcs1 or ENSHGLG00000004490 or Glipr1 or Txnrd1 or LOC101704668 or ENSHGLG00000015018 or Npas2 or ENSHGLG00000017130 or LOC101704327 or Rgl1 or Tnfrsf21. PMID 12505311, 14999402, 19710929, 17604218, 16476485, 18288277, 16503871, 10529898, 11330046.
- activation-ppara [cytosol] => activation-ppara [endoplasmic reticulum]. HMR_0026, encoded by Hmgcr or Fads1 or Fdft1 or Cyp7a1. PMID 12505311, 14999402, 19710929, 17604218, 16476485, 18288277, 16503871, 10529898, 11330046.
- activation-ppara [cytosol] => activation-ppara [mitochondria]. HMR_0027, encoded by Cpt2 or Acsl1 or ENSHGLG00000003555 or Acadm or Cpt1a or Alas1 or ENSHGLG00000015192 or Hmgcs2. PMID 12505311, 14999402, 19710929, 17604218, 16476485, 18288277, 16503871, 10529898, 11330046.
- activation-ppara [cytosol] => activation-ppara [peroxisome]. HMR_0028, encoded by Acox1 or Pex11a. PMID 12505311, 14999402, 19710929, 17604218, 16476485, 18288277, 16503871, 10529898, 11330046.
- activation-ppara [cytosol] => activation-ppara [extracellular]. HMR_0029, encoded by Cd36 or Abca1 or Angptl4 or Ccn2 or Apoa5 or Abcb4 or Agt or Apoa2 or Apoa1. PMID 12505311, 14999402, 19710929, 17604218, 16476485, 18288277, 16503871, 10529898, 11330046.
- activation-ppara [cytosol] => activation-ppara [nucleus]. HMR_0030, encoded by Pdk4 or Fads2 or Mttp or Fads1 or Fas or Cpt2 or Slc27a1 or Acsl1 or ENSHGLG00000003555 or Pdia2 or Fasn or Lpl or ENSHGLG00000005318 or Acox1 or Gpd1 or Dgat1 or Pltp or Cidea or Acadm or Plin1 or Pex11a or Cd36 or Pnpla2 or Cpt1a or LOC101716348 or Abca1 or Acaca or LOC101704668 or Cbx1 or ENSHGLG00000014580 or Angptl4 or ENSHGLG00000015192 or Apoa5 or Ehhadh or Slc27a4 or Hmgcs2 or ENSHGLG00000017130 or LOC101716705 or Abcb4 or LOC101704327 or Apoa2 or Srebf1 or Apoa1. PMID 12505311, 14999402, 19710929, 17604218, 16476485, 18288277, 16503871, 10529898, 11330046.
- Ca2+ [cytosol] + 4 Li+ [extracellular] => Ca2+ [extracellular] + 4 Li+ [cytosol]. HMR_9580, encoded by ENSHGLG00000013801.
- Ca2+ [extracellular] + 4 Na+ [cytosol] + NH4+ [extracellular] <=> Ca2+ [cytosol] + 4 Na+ [extracellular] + NH4+ [cytosol]. Na+/Ca2+-NH4+ Antiport, encoded by ENSHGLG00000008872 or Slc24a2. PMID 10484410, 10662833, 11294880, 12379639, 14770312, 9478004.
- ATP [cytosol] + 2 Ca2+ [cytosol] + H2O [cytosol] => ADP [cytosol] + 2 Ca2+ [extracellular] + H+ [cytosol] + Pi [cytosol]. HMR_7629 (EC 3.6.3.8), encoded by Atp2b3 or Atp2b4 or Atp2b2 or ENSHGLG00000007341 or ENSHGLG00000011152 or Atp2a1 or Atp2c1 or Atp2c2 or ENSHGLG00000015550 or Atp2a3 or ENSHGLG00000015690 or Atp2a2.
- Ca2+ [cytosol] + H+ [extracellular] + homocarnosine [cytosol] <=> Ca2+ [extracellular] + H+ [cytosol] + homocarnosine [extracellular]. Transport of Homocarnosine, no gene assigned. PMID 24514908.
- Ca2+ [extracellular] <=> Ca2+ [cytosol]. Calcium (Ca+2) Transport via Diffusion (Extracellular to Cytosol) (EC 3.6.3.8), no gene assigned. PMID 21749716.
- Ca2+ [cytosol] + 3 Na+ [extracellular] => Ca2+ [extracellular] + 3 Na+ [cytosol]. HMR_7630, encoded by Slc8a3 or Slc8a1 or Slc8a2.
- Ca2+ [cytosol] + K+ [cytosol] + 4 Na+ [extracellular] => Ca2+ [extracellular] + K+ [extracellular] + 4 Na+ [cytosol]. HMR_7631, encoded by Slc24a3 or ENSHGLG00000008872 or Slc24a5 or Slc24a2 or Slc24a4.
- Ca2+ [cytosol] + 4 Na+ [extracellular] + NH3 [cytosol] => Ca2+ [extracellular] + 4 Na+ [cytosol] + NH3 [extracellular]. HMR_7632, encoded by ENSHGLG00000008872 or Slc24a2.
- ATP [cytosol] + Ca2+ [cytosol] + H2O [cytosol] => ADP [cytosol] + Ca2+ [extracellular] + H+ [extracellular] + Pi [cytosol]. Ca ATPase (EC 3.6.3.6), encoded by Atp2b3 or Atp2b4 or Atp2b2 or ENSHGLG00000007341 or ENSHGLG00000015690. PMID 7876199, 8396145.
- guanidine [cytosol] <=> guanidine [extracellular]. HMR 9581, encoded by Slc22a3 or Slc22a1.
- guanidine [extracellular] + H+ [extracellular] => guanidine [cytosol] + H+ [cytosol]. HMR 9582, encoded by LOC101698224.
- metformin [cytosol] <=> metformin [extracellular]. HMR 9583, encoded by Slc22a2 or Slc22a1.
- H+ [extracellular] + metformin [extracellular] => H+ [cytosol] + metformin [cytosol]. HMR 9584, encoded by LOC101698224.
- cholesterol [cytosol] <=> cholesterol [extracellular]. HMR_0018, encoded by Npc1l1.
- cholesterol-ester pool [extracellular] => cholesterol-ester pool [lysosome]. HMR 0019, encoded by Scarb1.
- cholesterol-ester pool [lysosome] => cholesterol-ester pool [endoplasmic reticulum]. HMR 3597, no gene assigned.
- cholesterol-ester pool [cytosol] <=> cholesterol-ester pool [endoplasmic reticulum]. HMR 0020, no gene assigned.
- glycerol [cytosol] <=> glycerol [extracellular]. HMR_0444, encoded by Aqp7 or Aqp3. PMID 9124577.
- glycerol [extracellular] + H2O [extracellular] <=> glycerol [cytosol] + H2O [cytosol]. Water And Glycerol Transport by Aqp, encoded by Aqp7 or Aqp3 or Aqp9 or Aqp10.
- glycerol [cytosol] <=> glycerol [mitochondria]. HMR_0446, no gene assigned. PMID 9124577.
- ATP [cytosol] + H2O [cytosol] + PE-LD pool [cytosol] => ADP [cytosol] + H+ [cytosol] + PE-LD pool [extracellular] + Pi [cytosol]. HMR 0469, no gene assigned. PMID 12663868, 16622704, 17404808.
- ATP [cytosol] + H2O [cytosol] + PE-LD pool [extracellular] => ADP [cytosol] + H+ [cytosol] + PE-LD pool [cytosol] + Pi [cytosol]. Phosphatidylethanolamine Flippase (EC 3.6.3.1), encoded by Atp10a or Abcb4 or Atp8a1. PMID 10198212, 10856717, 11353404.
- PE-LD pool [cytosol] <=> PE-LD pool [mitochondria]. HMR_8528, no gene assigned.
- PE-LD pool [cytosol] <=> PE-LD pool [Golgi apparatus]. HMR_8527, no gene assigned.
- ATP [cytosol] + H2O [cytosol] + PE-LD pool [cytosol] => ADP [cytosol] + H+ [cytosol] + PE-LD pool [mitochondria] + Pi [cytosol]. Phosphatidylethanolamine Flippase (EC 3.6.3.1), encoded by Atp10a or Atp8a1. PMID 10198212, 10856717, 11353404.
- PE-LD pool [extracellular] <=> PE-LD pool [cytosol]. Phosphatidylethanolamine Transport (EC 2.3.1.12), no gene assigned. PMID 11591435, 12814641, 15599942, 1679347, 7487879, 8188243.
- ATP [endoplasmic reticulum] + cholesterol [endoplasmic reticulum] + H2O [endoplasmic reticulum] => ADP [endoplasmic reticulum] + cholesterol [cytosol] + H+ [endoplasmic reticulum] + Pi [endoplasmic reticulum]. HMR_1910, no gene assigned. PMID 15209530.
- ATP [cytosol] + cholesterol [cytosol] + H2O [cytosol] => ADP [cytosol] + cholesterol [extracellular] + H+ [cytosol] + Pi [cytosol]. HMR_1911, encoded by (Abcg8 and Abcg5) or Abcg1 or Abca1. PMID 12663868, 16622704, 17404808.
- cholesterol + PAPS => cholesterol-sulfate + H+ + PAP in the cytosol. HMR_1919 (EC 2.8.2.2), encoded by Sult2b1 or LOC101697339.
- cholesterol-sulfate [cytosol] <=> cholesterol-sulfate [endoplasmic reticulum]. HMR 7949, no gene assigned.
- cholesterol-sulfate [cytosol] => cholesterol-sulfate [extracellular]. Transport of Cholesterol Sulfate, Extracellular Space, within Lipoproteins, no gene assigned. PMID 10998465.
- cholesterol [cytosol] <=> cholesterol [mitochondria]. HMR_1915, no gene assigned.
- cholesterol [lysosome] <=> cholesterol [mitochondria]. HMR_5046, encoded by Stard3.
- cholesterol [endoplasmic reticulum] <=> cholesterol [mitochondria]. Cholesterol Intracellular Transport, no gene assigned. PMID 12370263, 12770731.
- cholesterol [cytosol] <=> cholesterol [lysosome]. HMR_1917, encoded by Npc1 or Hdlbp.
- cholesterol [lysosome] <=> cholesterol [endoplasmic reticulum]. HMR_5045, no gene assigned.
- cholesterol [cytosol] <=> cholesterol [endoplasmic reticulum]. HMR_1530, no gene assigned.
- ATP [endoplasmic reticulum] + cholesterol [endoplasmic reticulum] + H2O [endoplasmic reticulum] => ADP [endoplasmic reticulum] + cholesterol [extracellular] + H+ [endoplasmic reticulum] + Pi [endoplasmic reticulum]. ATP-Binding Cassette (ABC) Tcdb:3.A.1.204.5, encoded by Abcg8 and Abcg5. PMID 15209530.
- cholesterol [cytosol] <=> cholesterol [Golgi apparatus]. HMR 1916, encoded by Npc1 or Hdlbp.
- ATP [cytosol] + cholesterol [Golgi apparatus] + H2O [cytosol] => ADP [cytosol] + cholesterol [cytosol] + H+ [cytosol] + Pi [cytosol]. HMR_8661, encoded by Abca1.
- fructose [cytosol] <=> fructose [extracellular]. HMR_4321, encoded by ENSHGLG00000007382 or Slc2a2 or ENSHGLG00000017198 or Slc2a8 or Slc2a11. PMID 12750891.
- fructose [extracellular] + Na+ [extracellular] => fructose [cytosol] + Na+ [cytosol]. HMR_8872, encoded by ENSHGLG00000003161.
- inositol [cytosol] <=> inositol [extracellular]. HMR_4861, encoded by Slc2a13. PMID 10785372, 1313850, 1992775, 3085711, 7822436, 8240303.
- inositol [extracellular] + Na+ [extracellular] => inositol [cytosol] + Na+ [cytosol]. HMR_8911, encoded by Slc5a3.
- inositol [cytosol] => inositol [endoplasmic reticulum]. HMR_4860, no gene assigned. PMID 10785372, 1313850, 1992775, 3085711, 7822436, 8240303.
- inositol [extracellular] + 2 Na+ [extracellular] => inositol [cytosol] + 2 Na+ [cytosol]. HMR_8912, encoded by Slc5a11 or Slc5a3.
- H+ [extracellular] + inositol [extracellular] => H+ [cytosol] + inositol [cytosol]. HMR_9611, encoded by Slc2a13.
- ribose [cytosol] <=> ribose [extracellular]. HMR_4958, no gene assigned. PMID 15234337.